Organism: Methylotuvimicrobium buryatense. Proteins placed by automatic annotation (unreviewed entries).

Sub-pathway: CDP-diacylglycerol from sn-glycerol 3-phosphate
Step 3 of 3: phosphatidate cytidylyltransferase (EC 2.7.7.41). Genes: EQU24_05565 (A0A4P9UL10)
  a 1,2-diacyl-sn-glycero-3-phosphate + CTP + H(+) = a CDP-1,2-diacyl-sn-glycerol + diphosphate [RHEA:16229]

Pathway: CDP-diacylglycerol biosynthesis (phospholipid metabolism) in Methylotuvimicrobium buryatense.
